CTP biosynthesis via de novo pathway in Marivirga tractuosa DSM 4126

Class: Pyrimidine metabolism. Proteins placed by automatic annotation (unreviewed entries).

Sub-pathway: UDP from UMP (UMPK route)
Step 1 of 1: UMP kinase (EC 2.7.4.22). Genes: pyrH (Ftrac_3016, E4TTI9)
  UMP + ATP = UDP + ADP [RHEA:24400]

Sub-pathway: CTP from UDP
Step 2 of 2: CTP synthase (glutamine hydrolyzing) (EC 6.3.4.2). Genes: pyrG (Ftrac_0307, E4TM25)
  UTP + L-glutamine + ATP + H2O = CTP + L-glutamate + ADP + phosphate + 2 H(+) [RHEA:26426]
  L-glutamine + H2O = L-glutamate + NH4(+) [RHEA:15889]
  UTP + NH4(+) + ATP = CTP + ADP + phosphate + 2 H(+) [RHEA:16597]
